# Clavibacter michiganensis MAFF 301040

Carbohydrate-active enzymes of this genome, by CAZy family (locus or protein name [GenBank protein]).
Taxonomy ID: 28447
Lineage: cellular organisms; Bacteria; Bacillati; Actinomycetota; Actinomycetes; Micrococcales; Microbacteriaceae; Clavibacter
Glycoside Hydrolases (GH) in 67 proteins; GlycosylTransferases (GT) in 50 proteins; Polysaccharide Lyases (PL) in 4 proteins; Carbohydrate Esterases (CE) in 4 proteins; Carbohydrate-Binding Modules (CBM) in 12 proteins

GH1
  MAFF301040_01480 [BGW97835.1]
  MAFF301040_09700 [BGW98657.1]
  MAFF301040_23720 [BGX00060.1]
  MAFF301040_01350 [BGW97822.1]
GH2
  MAFF301040_01460 [BGW97833.1]
  MAFF301040_04050 [BGW98092.1]
  MAFF301040_22320 [BGW99919.1]
  MAFF301040_02520 [BGW97939.1]
GH3
  MAFF301040_01440 [BGW97831.1]
  MAFF301040_10360 [BGW98723.1]
  MAFF301040_01300 [BGW97817.1]
  MAFF301040_03510 [BGW98038.1]
  MAFF301040_01290 [BGW97816.1]
  MAFF301040_00700 [BGW97757.1]
  MAFF301040_11340 [BGW98821.1]
  MAFF301040_01470 [BGW97834.1]
GH4
  MAFF301040_03980 [BGW98085.1]
GH5+CBM2
  MAFF301040_25710 (fragment) [BGX00259.1]
GH5+CBM2+CBM63
  MAFF301040_31340 [BGX00821.1]
GH10
  MAFF301040_01370 [BGW97824.1]
  MAFF301040_17790 [BGW99466.1]
GH13
  MAFF301040_26550 (fragment) [BGX00343.1]
  MAFF301040_14970 [BGW99184.1]
  MAFF301040_25070 (Tres_2) [BGX00195.1]
  MAFF301040_15310 (TreY) [BGW99218.1]
  MAFF301040_29350 [BGX00623.1]
  MAFF301040_05940 [BGW98281.1]
  MAFF301040_18200 (Tres_1) [BGW99507.1]
GH15
  MAFF301040_11660 [BGW98853.1]
  MAFF301040_09240 [BGW98611.1]
GH26
  MAFF301040_28240 [BGX00512.1]
  MAFF301040_28250 [BGX00513.1]
  MAFF301040_23760 [BGX00064.1]
GH27
  MAFF301040_04180 [BGW98105.1]
GH28
  MAFF301040_30110 [BGX00699.1]
GH31
  MAFF301040_04120 [BGW98099.1]
  MAFF301040_01550 (YicI) [BGW97842.1]
GH32
  MAFF301040_06860 (LevB) [BGW98373.1]
GH35
  MAFF301040_28330 [BGX00521.1]
  MAFF301040_01490 [BGW97836.1]
GH36
  MAFF301040_04200 [BGW98107.1]
  MAFF301040_03680 [BGW98055.1]
GH38
  MAFF301040_13560 [BGW99043.1]
  MAFF301040_03970 [BGW98084.1]
GH43
  MAFF301040_23290 [BGX00017.1]
  MAFF301040_01500 [BGW97837.1]
GH43+CBM91
  MAFF301040_01590 [BGW97846.1]
GH51
  MAFF301040_25630 [BGX00251.1]
  MAFF301040_03620 [BGW98049.1]
GH68
  MAFF301040_06870 [BGW98374.1]
GH78
  MAFF301040_01520 [BGW97839.1]
GH95
  MAFF301040_03340 [BGW98021.1]
GH114
  MAFF301040_05350 (fragment) [BGW98222.1]
GH127
  MAFF301040_08850 [BGW98572.1]
GH184
  MAFF301040_28430 [BGX00531.1]
  MAFF301040_31430 [BGX00830.1]
GHnc
  MAFF301040_19060 [BGW99593.1]
  MAFF301040_29190 [BGX00607.1]
  MAFF301040_03870 [BGW98074.1]
  MAFF301040_25400 [BGX00228.1]
GT1
  MAFF301040_05650 [BGW98252.1]
  MAFF301040_02320 [BGW97919.1]
  MAFF301040_02740 [BGW97961.1]
GT2
  MAFF301040_11230 [BGW98810.1]
  MAFF301040_11120 [BGW98799.1]
  MAFF301040_23800 [BGX00068.1]
  MAFF301040_11080 [BGW98795.1]
  MAFF301040_11110 [BGW98798.1]
  MAFF301040_13780 (fragment) [BGW99065.1]
  MAFF301040_24160 [BGX00104.1]
  MAFF301040_14450 [BGW99132.1]
  MAFF301040_24440 [BGX00132.1]
  MAFF301040_17100 (WcaE) [BGW99397.1]
  MAFF301040_11070 [BGW98794.1]
  MAFF301040_13760 (ExoA) [BGW99063.1]
  MAFF301040_11140 [BGW98801.1]
  MAFF301040_21970 [BGW99884.1]
GT2+GT2
  MAFF301040_09170 [BGW98604.1]
GT4
  MAFF301040_30970 [BGX00785.1]
  MAFF301040_09110 [BGW98598.1]
  MAFF301040_17000 [BGW99387.1]
  MAFF301040_10980 [BGW98785.1]
  MAFF301040_18180 [BGW99505.1]
  MAFF301040_24050 [BGX00093.1]
  MAFF301040_17050 [BGW99392.1]
  MAFF301040_08000 [BGW98487.1]
  MAFF301040_18240 (GlgA) [BGW99511.1]
  MAFF301040_09090 [BGW98596.1]
  MAFF301040_08010 [BGW98488.1]
  MAFF301040_03030 [BGW97990.1]
  MAFF301040_28160 [BGX00504.1]
  MAFF301040_10640 [BGW98751.1]
  MAFF301040_05640 [BGW98251.1]
GT9
  MAFF301040_28040 [BGX00492.1]
  MAFF301040_28280 [BGX00516.1]
  MAFF301040_28140 [BGX00502.1]
GT20
  MAFF301040_11790 [BGW98866.1]
GT28
  MAFF301040_19670 (MurG) [BGW99654.1]
GT35
  MAFF301040_14980 [BGW99185.1]
GT39
  MAFF301040_25100 [BGX00198.1]
GT51
  MAFF301040_10020 [BGW98689.1]
  MAFF301040_10060 [BGW98693.1]
GT83
  MAFF301040_24720 [BGX00160.1]
GT94
  MAFF301040_09180 [BGW98605.1]
GT119
  MAFF301040_00190 [BGW97706.1]
  MAFF301040_19680 [BGW99655.1]
GTnc
  MAFF301040_06070 [BGW98294.1]
  MAFF301040_17080 (WcaC) [BGW99395.1]
  MAFF301040_08360 [BGW98523.1]
  MAFF301040_28150 [BGX00503.1]
PL3
  MAFF301040_00530 (fragment) [BGW97740.1]
  MAFF301040_00720 (fragment) [BGW97759.1]
PLnc
  MAFF301040_09070 [BGW98594.1]
  MAFF301040_09060 [BGW98593.1]
CE5
  MAFF301040_28200 (fragment) [BGX00508.1]
CE7
  MAFF301040_02780 [BGW97965.1]
CE14
  MAFF301040_23650 (McA) [BGX00053.1]
  MAFF301040_22980 [BGW99985.1]
CBM22+GH10
  MAFF301040_17800 [BGW99467.1]
CBM48+GH13
  MAFF301040_15300 (TreZ) [BGW99217.1]
  MAFF301040_08510 (Glgx_1) [BGW98538.1]
  MAFF301040_15320 (Glgx_3) [BGW99219.1]
  MAFF301040_15000 (Glgx_2) [BGW99187.1]
  MAFF301040_14960 (GlgB) [BGW99183.1]
CBM50+CBM50+CBM50+GH184
  MAFF301040_19800 [BGW99667.1]
CBM63
  MAFF301040_15810 [BGW99268.1]